L-lysine biosynthesis III in Hapterophycus canaliculatus
Subsystem of phaeogem Hapterophycus canaliculatus MALE, a genome-scale metabolic model of Hapterophycus canaliculatus. It holds 6 reactions and 28 genes.

- L-aspartate 4-semialdehyde + phosphate + NADP+ <-> L-aspartyl-4-phosphate + NADPH + H+ in the cytosol. L-Aspartate-4-semialdehyde:NADP+ oxidoreductase (phosphorylating), encoded by H_canaliculatus_M_contigs12125_1_1 and H_canaliculatus_M_contigs62937_1_1.
- L-aspartate + ATP -> L-aspartyl-4-phosphate + ADP in the cytosol. ATP:L-aspartate 4-phosphotransferase, encoded by (H_canaliculatus_M_contigs30535_1_1) or (H_canaliculatus_M_contigs49947_1_1) or (H_canaliculatus_M_contigs6134_1_1 and H_canaliculatus_M_contigs14322_1_1 and H_canaliculatus_M_contigs38485_1_1 and H_canaliculatus_M_contigs24985_1_1) or (H_canaliculatus_M_contigs43503_1_1) or (H_canaliculatus_M_contigs7106_2_1) or (H_canaliculatus_M_contigs24985_1_1) or (H_canaliculatus_M_contigs13398_1_2) or (H_canaliculatus_M_contigs14322_1_1 and H_canaliculatus_M_contigs24985_1_1 and H_canaliculatus_M_contigs38485_1_1) or (H_canaliculatus_M_contigs50541_1_1) or (H_canaliculatus_M_contigs14322_1_1) or (H_canaliculatus_M_contigs14322_1_1 and H_canaliculatus_M_contigs24985_1_1) or (H_canaliculatus_M_contigs6134_1_1) or (H_canaliculatus_M_contigs49592_1_1) or (H_canaliculatus_M_contigs37807_1_1) or (H_canaliculatus_M_contigs65322_1_1).
- meso-diaminopimelate + H+ -> L-lysine + CO2 in the cytosol. meso-2,6-Diaminoheptanedioate carboxy-lyase, encoded by (H_canaliculatus_M_contigs13906_2_1) or (H_canaliculatus_M_contigs6384_2_1 and H_canaliculatus_M_contigs66769_1_1) or (H_canaliculatus_M_contigs1772_1_1) or (H_canaliculatus_M_contigs66769_1_1) or (H_canaliculatus_M_contigs6384_2_1 and H_canaliculatus_M_contigs66769_1_1 and H_canaliculatus_M_contigs13906_2_1) or (H_canaliculatus_M_contigs6384_2_1).
- pyruvate + L-aspartate 4-semialdehyde -> (2S,4S)-4-hydroxy-2,3,4,5-tetrahydrodipicolinate + H2O + H+ in the cytosol. L-Aspartate-4-semialdehyde hydro-lyase (adding pyruvate and, encoded by (H_canaliculatus_M_contigs34056_1_1) or (H_canaliculatus_M_contigs28663_1_1) or (H_canaliculatus_M_contigs21175_1_1) or (H_canaliculatus_M_contigs50811_1_1 and H_canaliculatus_M_contigs21175_1_1) or (H_canaliculatus_M_contigs59558_1_1 and H_canaliculatus_M_contigs50811_1_1 and H_canaliculatus_M_contigs21175_1_1) or (H_canaliculatus_M_contigs40404_1_1) or (H_canaliculatus_M_contigs59558_1_1).
- (2S,4S)-4-hydroxy-2,3,4,5-tetrahydrodipicolinate + NAD(P)H + H+ -> (S)-2,3,4,5-tetrahydrodipicolinate + NAD(P)+ + H2O in the cytosol. RXN-14014, encoded by (H_canaliculatus_M_contigs13097_1_1 and H_canaliculatus_M_contigs49886_1_1) or (H_canaliculatus_M_contigs15658_1_1 and H_canaliculatus_M_contigs49886_1_1 and H_canaliculatus_M_contigs13097_1_1) or (H_canaliculatus_M_contigs15658_1_1).
- H+ + (S)-2,3,4,5-tetrahydrodipicolinate + H2O <-> L-α-amino-ε-keto-pimelate in the cytosol. rxn03012, no gene assigned.